CTP biosynthesis via salvage pathway in Bacillus aquiflavi

Class: Pyrimidine metabolism. Proteins placed by automatic annotation (unreviewed entries).

Sub-pathway: CTP from cytidine
Step 1 of 3: uridine/cytidine kinase (EC 2.7.1.48). Genes: udk (G4D64_15695, A0A6B3W594)
  cytidine + ATP = CMP + ADP + H(+) [RHEA:24674]
  uridine + ATP = UMP + ADP + H(+) [RHEA:16825]
